Pathway: Mannose type O-glycan biosynthesis - Gordonia otitidis
KEGG pathway goi00515
Organism: Gordonia otitidis (Prokaryotes > Bacteria > Actinomycetota > Gordonia)
The steps and any description are KEGG's general ones. This genome's genes are matched to them by orthology.
Class: Metabolism > Glycan biosynthesis and metabolism

Biosynthesis of mammalian O-mannosyl glycans is initiated by the transfer of mannose from mannose-P-Dol to serine or threonine residue, followed by extensions with N-acetylglucosamine (GlcNAc) and galactose (Gal) to generate core M1, M2 and M3 glycans. Core M1 and M2 glycans can then be further attached by fucose residues, sialic acid terminals and sulfatded glucuroinc acid terminals. Core M3 glycan is involved in the synthesis of alpha-dystroglycan, a heavily glycosylated protein found in muscle and brain tissues. Core M3 glycan contains a tandem repeat of ribitol 5-phosphate (Rbo5P) and -alpha3-GlcA-beta3-Xyl- repeating structures. Defects of genes encoding core glycans and modified core M3 glycans are associated with various congenital diseases, such as muscular dystrophies caused by reduced O-mannosylation of alpha-dystroglycan in skeletal muscles.

Reactions
* Dolichyl phosphate D-mannose + [Protein]-L-serine => (Man)1 (Ser/Thr)1. Dolichyl phosphate D-mannose + [Protein]-L-serine <=> Dolichyl phosphate + G13027 (R07620, EC 2.4.1.109). Catalysed by dolichyl-phosphate-mannose-protein mannosyltransferase: LK459_03400.
